Organism: Dioscorea dumetorum
Source: MapMan bin assignment (PLAZA 5.0)

Nucleoporin (3):
DDU272G0360 DDU341G0021 DDU521G0040

Nucleoporin (1):
DDU743G0206

Nucleoporin (1):
DDU738G0040

Nucleoporin (4):
DDU613G0654, DDU246G0005, DDU245G0002, DDU521G0369

MapMan bin: Protein translocation > nucleus > nucleocytoplasmic transport > nuclear pore complex (NPC) > central subcomplex
Identifier: 23.5.1.1.6
Parent bin: Protein translocation > nucleus > nucleocytoplasmic transport > nuclear pore complex (NPC)
Child terms with annotated genes: Protein translocation > nucleus > nucleocytoplasmic transport > nuclear pore complex (NPC) > central subcomplex > nucleoporin (NUP98) (3); Protein translocation > nucleus > nucleocytoplasmic transport > nuclear pore complex (NPC) > central subcomplex > nucleoporin (NUP62) (1); Protein translocation > nucleus > nucleocytoplasmic transport > nuclear pore complex (NPC) > central subcomplex > nucleoporin (NUP54) (1); Protein translocation > nucleus > nucleocytoplasmic transport > nuclear pore complex (NPC) > central subcomplex > nucleoporin (NUP35) (4)
